A KEGG organism pathway
Organism: Neopusillimonas aromaticivorans (Prokaryotes > Bacteria > Betaproteobacteria > Neopusillimonas)
Genes are placed on KEGG's reference pathway by orthology. The organism may not use every step.
Only part of this genome's gene assignments is listed here.

[Reactions]
- di-trans,poly-cis-Undecaprenyl diphosphate => di-trans,poly-cis-Undecaprenyl phosphate. di-trans,poly-cis-Undecaprenyl diphosphate + H2O <=> di-trans,poly-cis-Undecaprenyl phosphate + Orthophosphate (R05627, EC 3.6.1.27). Catalysed by undecaprenyl-diphosphatase: N7E01_02430.

The pathway described above: Teichoic acid biosynthesis - Neopusillimonas aromaticivorans
KEGG pathway narm00552
Class: Metabolism > Glycan biosynthesis and metabolism
